AGORA2 uncultured Anaerotruncus sp ERR1022410: Peptide metabolism
Organism: uncultured Anaerotruncus sp ERR1022410
18 reactions and 6 genes.

1. Hydrolysis of L-alanyl-L-aspartate, EC 3.4.11.23
   L-alanyl-L-aspartate + H2O <-> L-alanine + L-aspartate  (cytosol)
   Genes: uncultured_Anaerotruncus_sp_ERR1022410.RAST.CDS.4703 or uncultured_Anaerotruncus_sp_ERR1022410.RAST.CDS.1025 or uncultured_Anaerotruncus_sp_ERR1022410.RAST.CDS.1222 or uncultured_Anaerotruncus_sp_ERR1022410.RAST.CDS.4703 or (uncultured_Anaerotruncus_sp_ERR1022410.RAST.CDS.6112 or uncultured_Anaerotruncus_sp_ERR1022410.RAST.CDS.2253 or uncultured_Anaerotruncus_sp_ERR1022410.RAST.CDS.4538)

2. Hydrolysis of L-alanyl-L-glutamine, EC 3.4.11.23
   L-alanyl-L-glutamine + H2O <-> L-alanine + L-glutamine  (cytosol)
   Genes: uncultured_Anaerotruncus_sp_ERR1022410.RAST.CDS.4703 or uncultured_Anaerotruncus_sp_ERR1022410.RAST.CDS.1025 or uncultured_Anaerotruncus_sp_ERR1022410.RAST.CDS.1222 or uncultured_Anaerotruncus_sp_ERR1022410.RAST.CDS.4703 or (uncultured_Anaerotruncus_sp_ERR1022410.RAST.CDS.6112 or uncultured_Anaerotruncus_sp_ERR1022410.RAST.CDS.2253 or uncultured_Anaerotruncus_sp_ERR1022410.RAST.CDS.4538)

3. Hydrolysis of L-alanyl-L-glutamate, EC 3.4.11.23
   L-alanyl-L-glutamate + H2O <-> L-alanine + L-glutamate  (cytosol)
   Genes: uncultured_Anaerotruncus_sp_ERR1022410.RAST.CDS.4703 or uncultured_Anaerotruncus_sp_ERR1022410.RAST.CDS.1025 or uncultured_Anaerotruncus_sp_ERR1022410.RAST.CDS.1222 or uncultured_Anaerotruncus_sp_ERR1022410.RAST.CDS.4703 or (uncultured_Anaerotruncus_sp_ERR1022410.RAST.CDS.4538 or uncultured_Anaerotruncus_sp_ERR1022410.RAST.CDS.2253 or uncultured_Anaerotruncus_sp_ERR1022410.RAST.CDS.6112)

4. Hydrolysis of L-alanylglycine, EC 3.4.11.23
   L-alanylglycine + H2O <-> L-alanine + Glycine  (cytosol)
   Genes: uncultured_Anaerotruncus_sp_ERR1022410.RAST.CDS.4703 or uncultured_Anaerotruncus_sp_ERR1022410.RAST.CDS.1025 or uncultured_Anaerotruncus_sp_ERR1022410.RAST.CDS.1222 or uncultured_Anaerotruncus_sp_ERR1022410.RAST.CDS.4703 or (uncultured_Anaerotruncus_sp_ERR1022410.RAST.CDS.4538 or uncultured_Anaerotruncus_sp_ERR1022410.RAST.CDS.2253 or uncultured_Anaerotruncus_sp_ERR1022410.RAST.CDS.6112)

5. Hydrolysis of L-alanyl-L-histidine, EC 3.4.11.23
   L-alanyl-L-histidine + H2O <-> L-alanine + L-histidine  (cytosol)
   Genes: uncultured_Anaerotruncus_sp_ERR1022410.RAST.CDS.4703 or uncultured_Anaerotruncus_sp_ERR1022410.RAST.CDS.1025 or uncultured_Anaerotruncus_sp_ERR1022410.RAST.CDS.1222 or uncultured_Anaerotruncus_sp_ERR1022410.RAST.CDS.4703 or (uncultured_Anaerotruncus_sp_ERR1022410.RAST.CDS.2253 or uncultured_Anaerotruncus_sp_ERR1022410.RAST.CDS.6112 or uncultured_Anaerotruncus_sp_ERR1022410.RAST.CDS.4538)

6. Hydrolysis of L-alanyl-L-leucine, EC 3.4.11.23
   L-alanyl-L-leucine + H2O <-> L-alanine + L-leucine  (cytosol)
   Genes: uncultured_Anaerotruncus_sp_ERR1022410.RAST.CDS.4703 or uncultured_Anaerotruncus_sp_ERR1022410.RAST.CDS.1025 or uncultured_Anaerotruncus_sp_ERR1022410.RAST.CDS.1222 or uncultured_Anaerotruncus_sp_ERR1022410.RAST.CDS.4703 or (uncultured_Anaerotruncus_sp_ERR1022410.RAST.CDS.2253 or uncultured_Anaerotruncus_sp_ERR1022410.RAST.CDS.6112 or uncultured_Anaerotruncus_sp_ERR1022410.RAST.CDS.4538)

7. Hydrolysis of L-alanyl-L-threonine, EC 3.4.11.23
   L-alanyl-L-threonine + H2O <-> L-alanine + L-threonine  (cytosol)
   Genes: uncultured_Anaerotruncus_sp_ERR1022410.RAST.CDS.4703 or uncultured_Anaerotruncus_sp_ERR1022410.RAST.CDS.1025 or uncultured_Anaerotruncus_sp_ERR1022410.RAST.CDS.1222 or uncultured_Anaerotruncus_sp_ERR1022410.RAST.CDS.4703 or (uncultured_Anaerotruncus_sp_ERR1022410.RAST.CDS.4538 or uncultured_Anaerotruncus_sp_ERR1022410.RAST.CDS.6112 or uncultured_Anaerotruncus_sp_ERR1022410.RAST.CDS.2253)

8. Hydrolysis of L-methionyl-L-alanine, EC 3.4.11.23
   H2O + L-methionyl-L-alanine <-> L-alanine + L-methionine  (cytosol)
   Genes: uncultured_Anaerotruncus_sp_ERR1022410.RAST.CDS.4703 or uncultured_Anaerotruncus_sp_ERR1022410.RAST.CDS.1025 or uncultured_Anaerotruncus_sp_ERR1022410.RAST.CDS.1222 or uncultured_Anaerotruncus_sp_ERR1022410.RAST.CDS.4703 or (uncultured_Anaerotruncus_sp_ERR1022410.RAST.CDS.4538 or uncultured_Anaerotruncus_sp_ERR1022410.RAST.CDS.2253 or uncultured_Anaerotruncus_sp_ERR1022410.RAST.CDS.6112)

9. Hydrolysis of Glycyl-L-methionine, EC 3.4.11.23
   Glycyl-L-methionine + H2O <-> Glycine + L-methionine  (cytosol)
   Genes: uncultured_Anaerotruncus_sp_ERR1022410.RAST.CDS.4703 or uncultured_Anaerotruncus_sp_ERR1022410.RAST.CDS.1025 or uncultured_Anaerotruncus_sp_ERR1022410.RAST.CDS.1222 or uncultured_Anaerotruncus_sp_ERR1022410.RAST.CDS.4703 or (uncultured_Anaerotruncus_sp_ERR1022410.RAST.CDS.4538 or uncultured_Anaerotruncus_sp_ERR1022410.RAST.CDS.6112 or uncultured_Anaerotruncus_sp_ERR1022410.RAST.CDS.2253)

10. Hydrolysis of Glycyl-L-asparagine, EC 3.4.11.23
   Glycyl-L-asparagine + H2O <-> L-asparagine + Glycine  (cytosol)
   Genes: uncultured_Anaerotruncus_sp_ERR1022410.RAST.CDS.4703 or uncultured_Anaerotruncus_sp_ERR1022410.RAST.CDS.1025 or uncultured_Anaerotruncus_sp_ERR1022410.RAST.CDS.1222 or uncultured_Anaerotruncus_sp_ERR1022410.RAST.CDS.4703 or (uncultured_Anaerotruncus_sp_ERR1022410.RAST.CDS.4538 or uncultured_Anaerotruncus_sp_ERR1022410.RAST.CDS.2253 or uncultured_Anaerotruncus_sp_ERR1022410.RAST.CDS.6112)

11. Hydrolysis of Glycyl-L-aspartate, EC 3.4.11.23
   Glycyl-L-aspartate + H2O <-> L-aspartate + Glycine  (cytosol)
   Genes: uncultured_Anaerotruncus_sp_ERR1022410.RAST.CDS.4703 or uncultured_Anaerotruncus_sp_ERR1022410.RAST.CDS.1025 or uncultured_Anaerotruncus_sp_ERR1022410.RAST.CDS.1222 or uncultured_Anaerotruncus_sp_ERR1022410.RAST.CDS.4703 or (uncultured_Anaerotruncus_sp_ERR1022410.RAST.CDS.4538 or uncultured_Anaerotruncus_sp_ERR1022410.RAST.CDS.6112 or uncultured_Anaerotruncus_sp_ERR1022410.RAST.CDS.2253)

12. Hydrolysis of Glycyl-L-glutamine, EC 3.4.11.23
   Glycyl-L-glutamine + H2O <-> L-glutamine + Glycine  (cytosol)
   Genes: uncultured_Anaerotruncus_sp_ERR1022410.RAST.CDS.4703 or uncultured_Anaerotruncus_sp_ERR1022410.RAST.CDS.1025 or uncultured_Anaerotruncus_sp_ERR1022410.RAST.CDS.1222 or uncultured_Anaerotruncus_sp_ERR1022410.RAST.CDS.4703 or (uncultured_Anaerotruncus_sp_ERR1022410.RAST.CDS.6112 or uncultured_Anaerotruncus_sp_ERR1022410.RAST.CDS.2253 or uncultured_Anaerotruncus_sp_ERR1022410.RAST.CDS.4538)

13. Hydrolysis of Glycyl-L-glutamate, EC 3.4.11.23
   Glycyl-L-glutamate + H2O <-> L-glutamate + Glycine  (cytosol)
   Genes: uncultured_Anaerotruncus_sp_ERR1022410.RAST.CDS.4703 or uncultured_Anaerotruncus_sp_ERR1022410.RAST.CDS.1025 or uncultured_Anaerotruncus_sp_ERR1022410.RAST.CDS.1222 or uncultured_Anaerotruncus_sp_ERR1022410.RAST.CDS.4703 or (uncultured_Anaerotruncus_sp_ERR1022410.RAST.CDS.4538 or uncultured_Anaerotruncus_sp_ERR1022410.RAST.CDS.6112 or uncultured_Anaerotruncus_sp_ERR1022410.RAST.CDS.2253)

14. Hydrolysis of Glycylleucine, EC 3.4.11.2
   Glycylleucine + H2O <-> Glycine + L-leucine  (cytosol)
   Genes: uncultured_Anaerotruncus_sp_ERR1022410.RAST.CDS.4703 or uncultured_Anaerotruncus_sp_ERR1022410.RAST.CDS.1025 or uncultured_Anaerotruncus_sp_ERR1022410.RAST.CDS.1222 or uncultured_Anaerotruncus_sp_ERR1022410.RAST.CDS.4703 or (uncultured_Anaerotruncus_sp_ERR1022410.RAST.CDS.4538 or uncultured_Anaerotruncus_sp_ERR1022410.RAST.CDS.6112 or uncultured_Anaerotruncus_sp_ERR1022410.RAST.CDS.2253)

15. Hydrolysis of Glycylphenylalanine, EC 3.4.11.2
   Glycylphenylalanine + H2O <-> Glycine + L-phenylalanine  (cytosol)
   Genes: uncultured_Anaerotruncus_sp_ERR1022410.RAST.CDS.4703 or uncultured_Anaerotruncus_sp_ERR1022410.RAST.CDS.1025 or uncultured_Anaerotruncus_sp_ERR1022410.RAST.CDS.1222 or uncultured_Anaerotruncus_sp_ERR1022410.RAST.CDS.4703 or (uncultured_Anaerotruncus_sp_ERR1022410.RAST.CDS.4538 or uncultured_Anaerotruncus_sp_ERR1022410.RAST.CDS.2253 or uncultured_Anaerotruncus_sp_ERR1022410.RAST.CDS.6112)

16. Hydrolysis of Prolylglycine, EC 3.4.13.18
   Glycylproline + H2O <-> Glycine + L-proline  (cytosol)
   Genes: uncultured_Anaerotruncus_sp_ERR1022410.RAST.CDS.4703 or uncultured_Anaerotruncus_sp_ERR1022410.RAST.CDS.1025 or uncultured_Anaerotruncus_sp_ERR1022410.RAST.CDS.1222 or uncultured_Anaerotruncus_sp_ERR1022410.RAST.CDS.4703 or (uncultured_Anaerotruncus_sp_ERR1022410.RAST.CDS.4538 or uncultured_Anaerotruncus_sp_ERR1022410.RAST.CDS.2253 or uncultured_Anaerotruncus_sp_ERR1022410.RAST.CDS.6112)

17. Hydrolysis of Glycyl-L-tyrosine, EC 3.4.11.23
   Glycyl-L-tyrosine + H2O <-> Glycine + L-tyrosine  (cytosol)
   Genes: uncultured_Anaerotruncus_sp_ERR1022410.RAST.CDS.4703 or uncultured_Anaerotruncus_sp_ERR1022410.RAST.CDS.1025 or uncultured_Anaerotruncus_sp_ERR1022410.RAST.CDS.1222 or uncultured_Anaerotruncus_sp_ERR1022410.RAST.CDS.4703 or (uncultured_Anaerotruncus_sp_ERR1022410.RAST.CDS.2253 or uncultured_Anaerotruncus_sp_ERR1022410.RAST.CDS.6112 or uncultured_Anaerotruncus_sp_ERR1022410.RAST.CDS.4538)

18. Gly-Cys aminopeptidase
   Gly-Cys + H2O -> L-cysteine + Glycine  (cytosol)
   Genes: uncultured_Anaerotruncus_sp_ERR1022410.RAST.CDS.4703 or uncultured_Anaerotruncus_sp_ERR1022410.RAST.CDS.1025 or uncultured_Anaerotruncus_sp_ERR1022410.RAST.CDS.1222 or uncultured_Anaerotruncus_sp_ERR1022410.RAST.CDS.4703 or (uncultured_Anaerotruncus_sp_ERR1022410.RAST.CDS.6112 or uncultured_Anaerotruncus_sp_ERR1022410.RAST.CDS.2253 or uncultured_Anaerotruncus_sp_ERR1022410.RAST.CDS.4538)